Cysteine and methionine metabolism - Kueselia aquadivae
KEGG pathway kad00270
Organism: Kueselia aquadivae (Prokaryotes > Bacteria > Planctomycetota > Kueselia)
The steps and any description are KEGG's general ones. This genome's genes are matched to them by orthology.
Only part of this genome's gene assignments is listed here.
Class: Metabolism > Amino acid metabolism

Reactions:
- S-Adenosyl-L-homocysteine => L-Homocysteine. S-Adenosyl-L-homocysteine + H2O <=> Adenosine + L-Homocysteine (R00192, EC 3.13.2.1). Catalysed by adenosylhomocysteinase: ahcY (EP7_001902).
